EMBL GEMs Catenovulum maritimum Q1: Transport
Organism: Catenovulum maritimum Q1
37 reactions and 33 genes.
The model file names no subsystems; reactions are grouped by the subsystem or pathway that their identifiers have in BiGG, VMH, KEGG or MetaCyc, so a group may be only a fragment of its pathway.

1. 2 Phosphoglycolate transport inout via proton symport
   H+ [extracellular space] + 2-Phosphoglycolate [extracellular space] <-> 2-Phosphoglycolate [cytosol] + H+ [cytosol]

2. Agmatine/putrescine antiporter (periplasm)
   Putrescine [cytosol] + Agmatine [periplasm] <-> Agmatine [cytosol] + Putrescine [periplasm]
   Genes: WP_048691025.1

3. L-arabinose transport via proton symport
   L-Arabinose [extracellular space] + H+ [extracellular space] <-> L-Arabinose [cytosol] + H+ [cytosol]
   Genes: WP_048688263.1 or WP_048694650.1

4. L aspartate reversible transport via proton symport
   L-Aspartate [extracellular space] + H+ [extracellular space] <-> L-Aspartate [cytosol] + H+ [cytosol]
   Genes: WP_077066461.1

5. Cadminum transport out via antiport
   Cadmium [cytosol] + H+ [extracellular space] + Potassium [extracellular space] -> H+ [cytosol] + Potassium [cytosol] + Cadmium [extracellular space]
   Genes: WP_048690573.1

6. Choline sulfate transport in via ABC system
   ATP [cytosol] + H2O [cytosol] + Choline sulfate [extracellular space] -> ADP [cytosol] + H+ [cytosol] + Phosphate [cytosol] + Choline sulfate [cytosol]

7. Citrate transport in via Co complex
   Citrate [extracellular space] + Co2+ [extracellular space] + H+ [extracellular space] -> Citrate [cytosol] + Co2+ [cytosol] + H+ [cytosol]

8. D-alanine transport via proton symport
   D-Alanine [extracellular space] + H+ [extracellular space] <-> D-Alanine [cytosol] + H+ [cytosol]
   Genes: WP_048692683.1

9. Dextrin transport in via proton symport
   H+ [extracellular space] + Dextrin [extracellular space] -> H+ [cytosol] + Dextrin [cytosol]

10. Formate transport in via proton symport
   Formate [extracellular space] + H+ [extracellular space] -> Formate [cytosol] + H+ [cytosol]
   Genes: WP_048694266.1

11. D-fructose transport via PEP:Pyr PTS
   Phosphoenolpyruvate [cytosol] + D-Fructose [extracellular space] -> D-Fructose 1-phosphate [cytosol] + Pyruvate [cytosol]
   Genes: WP_048692497.1

12. D-fructose transport in via proton symport (periplasm)
   D-Fructose [periplasm] + H+ [periplasm] -> D-Fructose [cytosol] + H+ [cytosol]
   Genes: WP_048694292.1

13. Fumarate reversible transport via symport
   Fumarate [extracellular space] + H+ [extracellular space] <-> Fumarate [cytosol] + H+ [cytosol]
   Genes: WP_077066461.1

14. D-galactonate transport via proton symport, reversible
   D-Galactonate [extracellular space] + H+ [extracellular space] <-> D-Galactonate [cytosol] + H+ [cytosol]
   Genes: WP_048688601.1

15. D galactose transport in via proton symport
   D-Galactose [extracellular space] + H+ [extracellular space] -> D-Galactose [cytosol] + H+ [cytosol]
   Genes: WP_048688263.1 or WP_048694362.1

16. D-galacturonate transport via proton symport, reversible
   D-Galacturonate [extracellular space] + H+ [extracellular space] <-> D-Galacturonate [cytosol] + H+ [cytosol]
   Genes: WP_048688283.1

17. D-glucuronate transport via proton symport, reversible
   D-Glucuronate [extracellular space] + H+ [extracellular space] <-> D-Glucuronate [cytosol] + H+ [cytosol]
   Genes: WP_048688283.1 or WP_048695308.1

18. L glutamate transport via proton symport  reversible
   L-Glutamate [extracellular space] + H+ [extracellular space] <-> L-Glutamate [cytosol] + H+ [cytosol]
   Genes: WP_077066461.1

19. Glycine betaine transport via proton symport, reversible
   Glycine betaine [extracellular space] + H+ [extracellular space] <-> Glycine betaine [cytosol] + H+ [cytosol]

20. Hexadecanoate transport via proton symport
   H+ [periplasm] + Hexadecanoate (n-C16:0) [periplasm] -> H+ [cytosol] + Hexadecanoate (n-C16:0) [cytosol]
   Genes: WP_048694624.1

21. L malate reversible transport via proton symport
   H+ [extracellular space] + L-Malate [extracellular space] <-> H+ [cytosol] + L-Malate [cytosol]
   Genes: WP_077066461.1

22. MALTHPabc
   ATP [cytosol] + H2O [cytosol] + Maltoheptaose [extracellular space] -> ADP [cytosol] + H+ [cytosol] + Maltoheptaose [cytosol] + Phosphate [cytosol]

23. Magnesium transport in/out via permease (no H+)
   Magnesium [extracellular space] -> Magnesium [cytosol]
   Genes: WP_048692491.1 or WP_053084632.1

24. Manganese transport in via proton symport
   H+ [extracellular space] + Mn2+ [extracellular space] -> H+ [cytosol] + Mn2+ [cytosol]

25. NADH: quinone oxidoreductas, NQR-type
   4 H+ [cytosol] + Sodium [cytosol] + NADH [cytosol] + Ubiquinone-8 [cytosol] -> NAD+ [cytosol] + Ubiquinol-8 [cytosol] + 3 H+ [periplasm] + Sodium [periplasm]
   Genes: WP_048695835.1 and WP_048695837.1 and WP_048695842.1 and WP_048695845.1 and WP_048695848.1 and WP_048695849.1

26. Ammonia ireversible transport (periplasm)
   H+ [periplasm] + Ammonium [periplasm] -> H+ [cytosol] + Ammonium [cytosol]
   Genes: WP_048692419.1

27. Nickel transport via ABC system, EC 3.6.3.24
   ATP [cytosol] + H2O [cytosol] + Nickel [extracellular space] -> ADP [cytosol] + H+ [cytosol] + Nickel [cytosol] + Phosphate [cytosol]

28. Nitrate transport in via nitrite antiport
   Nitrite [cytosol] + Nitrate [extracellular space] -> Nitrate [cytosol] + Nitrite [extracellular space]
   Genes: WP_048691337.1

29. Octadecanoate transport via proton symport
   H+ [periplasm] + Octadecanoate (n-C18:0) [periplasm] -> H+ [cytosol] + Octadecanoate (n-C18:0) [cytosol]
   Genes: WP_048692336.1

30. Octadecenoate transport via proton symport
   H+ [periplasm] + Octadecenoate (n-C18:1) [periplasm] -> H+ [cytosol] + Octadecenoate (n-C18:1) [cytosol]
   Genes: WP_048692336.1

31. D ribose transport out via ABC system
   ATP [cytosol] + H2O [cytosol] + D-Ribose [cytosol] -> ADP [cytosol] + H+ [cytosol] + Phosphate [cytosol] + D-Ribose [extracellular space]

32. Ferredoxin:NAD oxidoreductase ( 2 protons traslocation)
   3 H+ [cytosol] + NAD+ [cytosol] + Ferredoxin (reduced form 4:2) [cytosol] -> NADH [cytosol] + 2 H+ [extracellular space] + Ferredoxin (oxidized form 4:2) [cytosol]
   Genes: WP_048692655.1 and WP_048692656.1 and WP_048692658.1 and WP_048692659.1 and WP_048692660.1 and WP_077066550.1

33. Sulfate transport in via proton symport
   H+ [extracellular space] + Sulfate [extracellular space] -> H+ [cytosol] + Sulfate [cytosol]
   Genes: WP_048691778.1

34. Sulfur diffusion
   Sulfur [extracellular space] <-> Sulfur [cytosol]
   Genes: none (spontaneous)

35. D-xylose transport in via proton symport
   H+ [extracellular space] + D-Xylose [extracellular space] -> H+ [cytosol] + D-Xylose [cytosol]
   Genes: WP_048688263.1 or WP_078061803.1

36. Citrate transport in via Zn complex
   Citrate [extracellular space] + H+ [extracellular space] + Zinc [extracellular space] -> Citrate [cytosol] + H+ [cytosol] + Zinc [cytosol]

37. Zinc transport out via antiport
   Zinc [cytosol] + H+ [extracellular space] + Potassium [extracellular space] -> H+ [cytosol] + Potassium [cytosol] + Zinc [extracellular space]
   Genes: WP_048690573.1